Organism: Geobacter sulfurreducens PCA. Proteins placed by automatic annotation (unreviewed entries).

Member: enoyl-[acyl-carrier-protein] reductase (NADH) (EC 1.3.1.9). Genes: fabI (GSU1008, Q74EF4)
  a 2,3-saturated acyl-[ACP] + NAD(+) = a (2E)-enoyl-[ACP] + NADH + H(+) [RHEA:10240]
Member: beta-ketoacyl-[acyl-carrier-protein] synthase III (EC 2.3.1.180). Genes: fabH-2 (GSU1601, Q74CS1), fabH-1 (GSU0290, Q74GF6)
  malonyl-[ACP] + acetyl-CoA + H(+) = 3-oxobutanoyl-[ACP] + CO2 + CoA [RHEA:12080]
Member: 3-oxoacyl-[acyl-carrier-protein] reductase (EC 1.1.1.100). Genes: fabG-2 (GSU1603, Q74CR9)
  a (3R)-hydroxyacyl-[ACP] + NADP(+) = a 3-oxoacyl-[ACP] + NADPH + H(+) [RHEA:17397]
Member: beta-ketoacyl-[acyl-carrier-protein] synthase I (EC 2.3.1.41); beta-ketoacyl-[acyl-carrier-protein] synthase II (EC 2.3.1.179). Genes: fabF-2 (GSU1605, Q74CR7)
  a fatty acyl-[ACP] + malonyl-[ACP] + H(+) = a 3-oxoacyl-[ACP] + holo-[ACP] + CO2 [RHEA:22836]
  (9Z)-hexadecenoyl-[ACP] + malonyl-[ACP] + H(+) = 3-oxo-(11Z)-octadecenoyl-[ACP] + holo-[ACP] + CO2 [RHEA:55040]
Other members. Genes: accB (GSU2020, Q74BM1)

Pathway: fatty acid biosynthesis (lipid metabolism) in Geobacter sulfurreducens PCA.
